UDP-alpha-D-glucuronate biosynthesis in Methylophilus medardicus

Class: Nucleotide-sugar biosynthesis. Proteins placed by automatic annotation (unreviewed entries).

Sub-pathway: UDP-alpha-D-glucuronate from UDP-alpha-D-glucose
Step 1 of 1: UDP-glucose 6-dehydrogenase (EC 1.1.1.22). Genes: FIU01_06450 (A0A5B8CSB7)
  UDP-alpha-D-glucose + 2 NAD(+) + H2O = UDP-alpha-D-glucuronate + 2 NADH + 3 H(+) [RHEA:23596]
